Gut microbiome atlas model msp_0257: genome-scale metabolic model of unclassified Prevotella (metagenomic species pangenome msp_0257)
An automatically built model of a metagenomic species pangenome from the Human Gut Microbiome Atlas. It has no gene rules.

The model has 1611 reactions, 1536 metabolites and 0 genes. Metabolites by compartment: cytosol 1388, boundary 147, extracellularC 1.
The model file names no subsystems; reactions are grouped by the subsystem or pathway that their identifiers have in BiGG, VMH, KEGG or MetaCyc, so a group may be only a fragment of its pathway.

Subsystems (reactions, genes):
- Reactions with no subsystem: 491, 0
- Transport: 158, 0
- Exchange and demand reactions: 138, 0
- Purine metabolism: 66, 0
- Pyrimidine metabolism: 48, 0
- Fatty acid biosynthesis: 47, 0
- Glycine, serine and threonine metabolism: 23, 0
- Glycolysis / Gluconeogenesis: 21, 0
- Porphyrin and chlorophyll metabolism: 21, 0
- Arginine and proline metabolism: 21, 0
- Amino sugar and nucleotide sugar metabolism: 20, 0
- Cysteine and methionine metabolism: 18, 0
- Galactose metabolism: 18, 0
- Phenylalanine, tyrosine and tryptophan biosynthesis: 18, 0
- Aminoacyl-tRNA biosynthesis: 18, 0
- Starch and sucrose metabolism: 17, 0
- Alanine, aspartate and glutamate metabolism: 17, 0
- Terpenoid backbone biosynthesis: 17, 0
- Nicotinate and nicotinamide metabolism: 15, 0
- Ubiquinone and other terpenoid-quinone biosynthesis: 15, 0
- One carbon pool by folate: 15, 0
- Lipopolysaccharide biosynthesis: 14, 0
- Pantothenate and CoA biosynthesis: 13, 0
- Lysine biosynthesis: 13, 0
- Valine, leucine and isoleucine biosynthesis: 13, 0
- Vitamin B6 metabolism: 12, 0
- Pyruvate metabolism: 12, 0
- Folate biosynthesis: 12, 0
- Riboflavin metabolism: 11, 0
- Pentose phosphate pathway: 11, 0
- Drug metabolism - other enzymes: 11, 0
- Citrate cycle (TCA cycle): 10, 0
- Glycerophospholipid metabolism: 10, 0
- Fructose and mannose metabolism: 10, 0
- Glycerolipid metabolism: 10, 0
- Histidine metabolism: 10, 0
- Peptidoglycan biosynthesis: 10, 0
- Thiamine metabolism: 9, 0
- Propanoate metabolism: 9, 0
- Glyoxylate and dicarboxylate metabolism: 8, 0
- Butanoate metabolism: 8, 0
- Fatty Acid Degradation: 8, 0
- Glutathione metabolism: 7, 0
- Pentose and glucuronate interconversions: 7, 0
- Streptomycin biosynthesis: 7, 0
- Valine, leucine and isoleucine degradation: 6, 0
- beta-Alanine metabolism: 5, 0
- Tryptophan metabolism: 5, 0
- Methane metabolism: 5, 0
- Ascorbate and aldarate metabolism: 5, 0
- Sphingolipid metabolism: 5, 0
- Phenylalanine metabolism: 4, 0
- Phosphonate and phosphinate metabolism: 4, 0
- Primary bile acid biosynthesis: 4, 0
- Carbon fixation in photosynthetic organisms: 3, 0
- Nitrogen metabolism: 3, 0
- D-Glutamine and D-glutamate metabolism: 3, 0
- D-Alanine metabolism: 3, 0
- Tropane, piperidine and pyridine alkaloid biosynthesis: 3, 0
- Sulfur metabolism: 3, 0
- Biotin metabolism: 3, 0
- Inositol phosphate metabolism: 3, 0
- Benzoate degradation: 3, 0
- Nitrotoluene degradation: 3, 0
- Taurine and hypotaurine metabolism: 2, 0
- Synthesis and degradation of ketone bodies: 2, 0
- Cyanoamino acid metabolism: 2, 0
- Selenocompound metabolism: 2, 0
- Phenylpropanoid biosynthesis: 2, 0
- Butirosin and neomycin biosynthesis: 2, 0
- Polyketide sugar unit biosynthesis: 2, 0
- Arachidonic acid metabolism: 2, 0
- superpathway of fatty acid biosynthesis II (plant): 2, 0
- (aminomethyl)phosphonate degradation: 1, 0
- pyruvate fermentation to acetate and lactate I: 1, 0
- superoxide radicals degradation: 1, 0
- glucose and glucose-1-phosphate degradation: 1, 0
- superpathway of chorismate metabolism: 1, 0
- S-methyl-5-thio-alpha-D-ribose 1-phosphate degradation II: 1, 0
- beta-alanine biosynthesis II: 1, 0
- glycerol degradation V: 1, 0
- choline-O-sulfate degradation: 1, 0
- Tyrosine metabolism: 1, 0
- superpathway of (Kdo)2-lipid A biosynthesis: 1, 0
- succinoglycan biosynthesis: 1, 0
- sedoheptulose bisphosphate bypass: 1, 0
- L-lysine biosynthesis I: 1, 0
- superpathway of pentose and pentitol degradation: 1, 0
- methylglyoxal degradation VI: 1, 0
- Lysine degradation: 1, 0
- superpathway of seleno-compound metabolism: 1, 0
- Caprolactam degradation: 1, 0
- Steroid hormone biosynthesis: 1, 0
- D-Arginine and D-ornithine metabolism: 1, 0
- lactose degradation II: 1, 0
- Aminobenzoate degradation: 1, 0
- Styrene degradation: 1, 0
- poly(ribitol phosphate) wall teichoic acid biosynthesis I (B. subtilis): 1, 0
- acetyl-CoA fermentation to butanoate II: 1, 0
- Biosynthesis of ansamycins: 1, 0
- colanic acid building blocks biosynthesis: 1, 0
- glycine betaine biosynthesis IV (from glycine): 1, 0
- oxalate degradation II: 1, 0
- long-chain fatty acid activation: 1, 0
- hydrogen oxidation II (aerobic, NAD): 1, 0
- N-Glycan biosynthesis: 1, 0
- S-adenosyl-L-methionine cycle I: 1, 0
- Ether lipid metabolism: 1, 0
- Glycosphingolipid biosynthesis - ganglio series: 1, 0
- hydrogen oxidation III (anaerobic, NADP): 1, 0
- Steroid biosynthesis: 1, 0
- UREA CYCLE: 1, 0
- vancomycin resistance I: 1, 0
- Biosynthesis of unsaturated fatty acids: 1, 0
- Lipoic acid metabolism: 1, 0
- palmitate biosynthesis I (animals and fungi): 1, 0
- superpathway of branched chain amino acid biosynthesis: 1, 0
- spermine and spermidine degradation I: 1, 0
- superpathway of phospholipid biosynthesis I (bacteria): 1, 0
- Flavone and flavonol biosynthesis: 1, 0
- 1,5-anhydrofructose degradation: 1, 0
- Drug metabolism - cytochrome P450: 1, 0
- sulfide oxidation III (persulfide dioxygenase): 1, 0
- ketogluconate metabolism: 1, 0
- ATP biosynthesis: 1, 0
- L-leucine degradation I: 1, 0

Biomass reaction Biomass_Bacteria: 54.613 H2O + 59.98 ATP + 0.001787 NAD + 4.5e-05 NADH + 0.000335 NADPH + 0.000112 NADP + 0.000168 CoA + 0.01128 NH3 + 0.000223 FAD + 0.000223 Pyridoxal phosphate + 0.000223 S-Adenosyl-L-methionine + 0.000279 Acetyl-CoA + 0.2557 L-Glutamate + 0.000223 Heme + 0.003008 Mn2+ + 0.5953 Glycine + 0.003008 Zn2+ + 0.4991 L-Alanine + 0.2091 GTP + 0.3334 L-Lysine + 0.2342 L-Aspartate + 0.000223 GSH + 0.00376 Sulfate + 0.2874 L-Arginine + 0.1298 CTP + 0.2557 L-Glutamine + 0.2097 L-Serine + 0.000223 TPP + 0.003008 Cu2+ + 0.1493 L-Methionine + 0.1401 UTP + 0.004512 Ca2+ + 0.05523 L-Tryptophan + 0.18 L-Phenylalanine + 0.134 L-Tyrosine + 3.1e-05 Malonyl-CoA + 9.8e-05 Succinyl-CoA + 0.08899 L-Cysteine + 0.000223 Tetrahydrofolate + 0.004512 Cl- + 0.4378 L-Leucine + 0.02481 dATP + 0.03327 Putrescine + 0.0921 L-Histidine + 0.000223 5-10-Methylenetetrahydrofolate + 0.2148 L-Proline + 0.2342 L-Asparagine + 0.003008 Co2+ + 0.4119 L-Valine + 0.2465 L-Threonine + 0.000223 10-Formyltetrahydrofolate + 0.000223 Chorismate + 0.000223 Riboflavin + 0.02561 dGTP + 0.007519 Mg + 0.006744 Spermidine + 0.2823 L-Isoleucine + 0.000223 5-Methyltetrahydrofolate + 0.02561 dCTP + 0.02481 TTP + 0.000223 Siroheme + 5.5e-05 Bactoprenyl diphosphate + 0.006767 Fe2+ + 0.006767 fe3 + 0.001345 two linked disacharide tripeptide murein units (uncrosslinked, middle of chain) + 0.000605 two disacharide linked murein units, tripeptide crosslinked tetrapeptide (A2pm->D-ala) (middle of chain) + 0.005381 two linked disacharide tetrapeptide murein units (uncrosslinked, middle of chain) + 0.005448 two disacharide linked murein units, tetrapeptide corsslinked tetrapeptide (A2pm->D-ala) (middle of chain) + 0.000673 three disacharide linked murein units (tetrapeptide crosslinked tetrapeptide (A2pm->D-ala) & tetrapeptide corsslinked tetrapeptide (A2pm->D-ala)) (middle of chain) => 59.81 ADP + 58.8062 Phosphate + 0.7498 PPi + 59.81 H+ + Biomass